Organism: Heterotrigona itama. Proteins placed by automatic annotation (unreviewed entries).

Sub-pathway: N-acetyl-alpha-D-glucosamine 1-phosphate from alpha-D-glucosamine 6-phosphate (route I)
Step 2 of 2: phosphoacetylglucosamine mutase (EC 5.4.2.3). Genes: MHI_LOCUS949593 (A0A6V7HJ15)
  N-acetyl-alpha-D-glucosamine 1-phosphate = N-acetyl-D-glucosamine 6-phosphate [RHEA:23804]

Sub-pathway: alpha-D-glucosamine 6-phosphate from D-fructose 6-phosphate
Step 1 of 1: glutamine--fructose-6-phosphate transaminase (isomerizing) (EC 2.6.1.16). Genes: MHI_LOCUS299557 (A0A6V7GZQ7)
  D-fructose 6-phosphate + L-glutamine = D-glucosamine 6-phosphate + L-glutamate [RHEA:13237]

Pathway: UDP-N-acetyl-alpha-D-glucosamine biosynthesis (nucleotide-sugar biosynthesis) in Heterotrigona itama.
